# Acarbose and validamycin biosynthesis - Enterococcus mundtii
KEGG pathway emu00525
Organism: Enterococcus mundtii (Prokaryotes > Bacteria > Bacilli > Enterococcus)
Projected from a reference pathway through KEGG orthologs, so not all of it need apply to this organism.
Class: Metabolism > Biosynthesis of other secondary metabolites

Reactions:
D-Glucose 1-phosphate => dTDP-glucose. dTTP + D-Glucose 1-phosphate <=> Diphosphate + dTDP-glucose (R02328, EC 2.7.7.24). Catalysed by glucose-1-phosphate thymidylyltransferase: rfbA (EMQU_0893).
dTDP-glucose => dTDP-4-oxo-6-deoxy-D-glucose. dTDP-glucose <=> dTDP-4-oxo-6-deoxy-D-glucose + H2O (R06513, EC 4.2.1.46). Catalysed by dTDP-glucose 4,6-dehydratase: rmlB (EMQU_0895).
